L-methionine biosynthesis via de novo pathway in Desulfacinum infernum DSM 9756

Class: Amino-acid biosynthesis. Proteins placed by automatic annotation (unreviewed entries).

Sub-pathway: L-homoserine from L-aspartate
Step 1 of 3: aspartate kinase (EC 2.7.2.4). Genes: SAMN02745206_02210 (A0A1M5CHS6)
  L-aspartate + ATP = 4-phospho-L-aspartate + ADP [RHEA:23776]
Step 2 of 3: aspartate-semialdehyde dehydrogenase (EC 1.2.1.11). Genes: asd (SAMN02745206_03038, A0A1M5G292)
  L-aspartate 4-semialdehyde + phosphate + NADP(+) = 4-phospho-L-aspartate + NADPH + H(+) [RHEA:24284]
Step 3 of 3: homoserine dehydrogenase (EC 1.1.1.3). Genes: SAMN02745206_01522 (A0A1M4ZNW8), SAMN02745206_01809 (A0A1M5B124)
  L-homoserine + NADP(+) = L-aspartate 4-semialdehyde + NADPH + H(+) [RHEA:15761]
